XMP biosynthesis via de novo pathway in Neorhodopirellula pilleata

Class: Purine metabolism. Proteins placed by automatic annotation (unreviewed entries).

Sub-pathway: XMP from IMP
Step 1 of 1: IMP dehydrogenase (EC 1.1.1.205). Genes: guaB_1 (Pla100_49810, A0A5C5ZYB6)
  IMP + NAD(+) + H2O = XMP + NADH + H(+) [RHEA:11708]
